Peptidoglycan biosynthesis in Salmonella enterica subsp. arizonae

Class: Cell wall biogenesis. Proteins placed by automatic annotation (unreviewed entries).

Member: D-alanine--D-alanine ligase (EC 6.3.2.4). Genes: ddl_1 (NCTC7307_04216, A0A2X4WJ83), ddlB (NCTC7307_04652, A0A2X4WKB2)
  2 D-alanine + ATP = D-alanyl-D-alanine + ADP + phosphate + H(+) [RHEA:11224]
Member: UDP-N-acetylmuramate dehydrogenase (EC 1.3.1.98). Genes: murB_2 (NCTC7307_05366, A0A2X4TL54), murB_1 (NCTC7307_05365, A0A2X4U5L3)
  UDP-N-acetyl-alpha-D-muramate + NADP(+) = UDP-N-acetyl-3-O-(1-carboxyvinyl)-alpha-D-glucosamine + NADPH + H(+) [RHEA:12248]
Member: glutamate racemase (EC 5.1.1.3). Genes: SBOV42191 (NCTC7307_05373, A0A2X4U0X5)
  L-glutamate = D-glutamate [RHEA:12813]
Member: UDP-N-acetylmuramoyl-L-alanine--D-glutamate ligase (EC 6.3.2.9). Genes: murD_1 (NCTC7307_04656, A0A2X4TLN0)
  UDP-N-acetyl-alpha-D-muramoyl-L-alanine + D-glutamate + ATP = UDP-N-acetyl-alpha-D-muramoyl-L-alanyl-D-glutamate + ADP + phosphate + H(+) [RHEA:16429]
Member: UDP-N-acetylmuramate--L-alanine ligase (EC 6.3.2.8). Genes: murC (NCTC7307_04653, A0A2X4TIM5)
  UDP-N-acetyl-alpha-D-muramate + L-alanine + ATP = UDP-N-acetyl-alpha-D-muramoyl-L-alanine + ADP + phosphate + H(+) [RHEA:23372]
Member: UDP-N-acetylmuramoyl-L-alanyl-D-glutamate--2,6-diaminopimelate ligase (EC 6.3.2.13). Genes: murE (NCTC7307_04662, A0A2X4WKC1)
  UDP-N-acetyl-alpha-D-muramoyl-L-alanyl-D-glutamate + meso-2,6-diaminopimelate + ATP = UDP-N-acetyl-alpha-D-muramoyl-L-alanyl-gamma-D-glutamyl-meso-2,6-diaminopimelate + ADP + phosphate + H(+) [RHEA:23676]
Member: peptidoglycan glycosyltransferase (EC 2.4.99.28). Genes: mtgA (NCTC7307_00617, A0A2X4SZ61), pbpC (NCTC7307_01526, A0A2X4TKQ3), ftsW (NCTC7307_04655, A0A2X4TX46), rodA (NCTC7307_03933, A0A2X4U1M9)
  [GlcNAc-(1->4)-Mur2Ac(oyl-L-Ala-gamma-D-Glu-L-Lys-D-Ala-D-Ala)](n)-di-trans,octa-cis-undecaprenyl diphosphate + beta-D-GlcNAc-(1->4)-Mur2Ac(oyl-L-Ala-gamma-D-Glu-L-Lys-D-Ala-D-Ala)-di-trans,octa-cis-undecaprenyl diphosphate = [GlcNAc-(1->4)-Mur2Ac(oyl-L-Ala-gamma-D-Glu-L-Lys-D-Ala-D-Ala)](n+1)-di-trans,octa-cis-undecaprenyl diphosphate + di-trans,octa-cis-undecaprenyl diphosphate + H(+) [RHEA:23708]
Member: undecaprenyldiphospho-muramoylpentapeptide beta-N-acetylglucosaminyltransferase (EC 2.4.1.227). Genes: murG (NCTC7307_04654, A0A2X4TIJ1)
  di-trans,octa-cis-undecaprenyl diphospho-N-acetyl-alpha-D-muramoyl-L-alanyl-D-glutamyl-meso-2,6-diaminopimeloyl-D-alanyl-D-alanine + UDP-N-acetyl-alpha-D-glucosamine = di-trans,octa-cis-undecaprenyl diphospho-[N-acetyl-alpha-D-glucosaminyl-(1->4)]-N-acetyl-alpha-D-muramoyl-L-alanyl-D-glutamyl-meso-2,6-diaminopimeloyl-D-alanyl-D-alanine + UDP + H(+) [RHEA:31227]
Other members. Genes: erfK (NCTC7307_02224, A0A2X4T7F5), ynhG (NCTC7307_03135, A0A2X4TCQ7), ycfS_2 (NCTC7307_03333, A0A2X4TE80), dacA_2 (NCTC7307_03936, A0A2X4THU6), NCTC7307_04381 (A0A2X4THY2), pbpA (NCTC7307_03932, A0A2X4TJM4), dacD (NCTC7307_02159, A0A2X4TS28), NCTC7307_03565 (A0A2X4TTH0), ycfS_1 (NCTC7307_03332, A0A2X4TU27), ybiS (NCTC7307_03703, A0A2X4TW48), ftsI_1 (NCTC7307_02467, A0A2X4WA65), murF (NCTC7307_04661, A0A2X4WTH8)
